Pathway: Cysteine and methionine metabolism - Flavobacterium album
KEGG pathway falb00270
Organism: Flavobacterium album (Prokaryotes > Bacteria > Bacteroidota > Flavobacterium)
Projected from a reference pathway through KEGG orthologs, so not all of it need apply to this organism.
Class: Metabolism > Amino acid metabolism

Cysteine and methionine are sulfur-containing amino acids. Cysteine is synthesized from serine through different pathways in different organism groups. In bacteria and plants, cysteine is converted from serine (via acetylserine) by transfer of hydrogen sulfide. In animals, methionine-derived homocysteine is used as sulfur source and its condensation product with serine (cystathionine) is converted to cysteine. Cysteine is metabolized to pyruvate in multiple routes. Methionine is an essential amino acid, which animals cannot synthesize. In bacteria and plants, methionine is synthesized from aspartate. S-Adenosylmethionine (SAM), synthesized from methionine and ATP, is a methyl group donor in many important transfer reactions including DNA methylation for regulation of gene expression. SAM may also be used to regenerate methionine in the methionine salvage pathway.

Cysteine biosynthesis, serine => cysteine (module M00021, complete in this genome):
Step 1: L-Serine <=> O-Acetyl-L-serine. L-Serine + Acetyl-CoA <=> O-Acetyl-L-serine + CoA (R00586, EC 2.3.1.30). Catalysed by serine O-acetyltransferase: HYN59_08310, HYN59_10015.
Step 2: O-Acetyl-L-serine + Hydrogen sulfide => L-Cysteine. O-Acetyl-L-serine + Hydrogen sulfide <=> L-Cysteine + Acetate (R00897, EC 2.5.1.47). Catalysed by cysteine synthase: cysK (HYN59_10020).

Cysteine biosynthesis, homocysteine + serine => cysteine (module M00338, complete in this genome):
Step 1: L-Serine + L-Homocysteine => L-Cystathionine. L-Serine + L-Homocysteine <=> L-Cystathionine + H2O (R01290, EC 4.2.1.22). Catalysed by cystathionine beta-synthase: HYN59_08710, HYN59_15730.
Step 2: L-Cystathionine <=> L-Cysteine. L-Cystathionine + H2O <=> L-Cysteine + Ammonia + 2-Oxobutanoate (R01001, EC 4.4.1.1). Catalysed by cystathionine gamma-lyase: HYN59_05385; cystathionine gamma-lyase / homocysteine desulfhydrase: HYN59_11470.

Methionine biosynthesis, aspartate => homoserine => methionine (module M00017, partly present):
Step 1: L-Aspartate => 4-Phospho-L-aspartate. ATP + L-Aspartate <=> ADP + 4-Phospho-L-aspartate (R00480, EC 2.7.2.4). Catalysed by aspartate kinase: HYN59_03060; bifunctional aspartokinase / homoserine dehydrogenase 1: HYN59_10175.
Step 2: 4-Phospho-L-aspartate => L-Aspartate 4-semialdehyde. L-Aspartate 4-semialdehyde + Orthophosphate + NADP+ <=> 4-Phospho-L-aspartate + NADPH + H+ (R02291, EC 1.2.1.11). Catalysed by aspartate-semialdehyde dehydrogenase: HYN59_03265.
Step 3: L-Aspartate 4-semialdehyde <=> L-Homoserine. L-Homoserine + NAD+ <=> L-Aspartate 4-semialdehyde + NADH + H+ (R01773, EC 1.1.1.3). Catalysed by homoserine dehydrogenase: HYN59_11465; bifunctional aspartokinase / homoserine dehydrogenase 1: HYN59_10175. Alternatively: L-Homoserine + NADP+ <=> L-Aspartate 4-semialdehyde + NADPH + H+ (R01775, EC 1.1.1.3). Catalysed by homoserine dehydrogenase: HYN59_11465; bifunctional aspartokinase / homoserine dehydrogenase 1: HYN59_10175.
Step 4: L-Homoserine <=> O-Succinyl-L-homoserine. Reaction R01777. No gene is listed for this step.
Step 5: O-Succinyl-L-homoserine => L-Cystathionine. Reaction R03260. No gene is listed for this step.
Step 6: From the product of step 3: L-Homoserine => O-Phospho-L-homoserine. ATP + L-Homoserine <=> ADP + O-Phospho-L-homoserine (R01771, EC 2.7.1.39). Catalysed by homoserine kinase: HYN59_10170.
Step 7: O-Phospho-L-homoserine => L-Cystathionine. Reaction R13363. No gene is listed for this step.
Step 8: L-Cystathionine => L-Homocysteine. Reaction R01286. No gene is listed for this step.
Step 9: L-Homocysteine => L-Methionine. 5-Methyltetrahydrofolate + L-Homocysteine <=> Tetrahydrofolate + L-Methionine (R00946, EC 2.1.1.13). Catalysed by 5-methyltetrahydrofolate--homocysteine methyltransferase: HYN59_07635, metH (HYN59_07640).

Methionine degradation (module M00035, partly present):
Step 1: L-Methionine => S-Adenosyl-L-methionine. Orthophosphate + Diphosphate + S-Adenosyl-L-methionine <=> ATP + L-Methionine + H2O (R00177, EC 2.5.1.6). Catalysed by S-adenosylmethionine synthetase: HYN59_07615.
Step 2: S-Adenosyl-L-methionine => S-Adenosyl-L-homocysteine. Reaction R04858. No gene is listed for this step.
Step 3: S-Adenosyl-L-homocysteine => L-Homocysteine. S-Adenosyl-L-homocysteine + H2O <=> Adenosine + L-Homocysteine (R00192, EC 3.13.2.1). Catalysed by adenosylhomocysteinase: HYN59_06375.
Step 4: L-Serine + L-Homocysteine => L-Cystathionine. Reaction R01290 (HYN59_08710, HYN59_15730), as in step 1 of module M00338.

Further reactions:
- S-Adenosylmethioninamine => 5'-Methylthioadenosine. S-Adenosylmethioninamine + Putrescine <=> 5'-Methylthioadenosine + Spermidine (R01920, EC 2.5.1.16). Catalysed by spermidine synthase: HYN59_13655.
- 5'-Methylthioadenosine => 5-Methylthio-D-ribose. 5'-Methylthioadenosine + H2O <=> Adenine + 5-Methylthio-D-ribose (R01401, EC 3.2.2.9). Catalysed by adenosylhomocysteine nucleosidase: HYN59_12770.
- S-Adenosyl-L-homocysteine => S-Ribosyl-L-homocysteine. S-Adenosyl-L-homocysteine + H2O <=> S-Ribosyl-L-homocysteine + Adenine (R00194, EC 3.2.2.9). Catalysed by adenosylhomocysteine nucleosidase: HYN59_12770.
- L-Methionine => Methanethiol. L-Methionine + H2O <=> Methanethiol + Ammonia + 2-Oxobutanoate (R00654, EC 4.4.1.11). Catalysed by methionine-gamma-lyase: HYN59_13050.
- 2-Oxobutanoate <=> (S)-2-Aminobutanoate. (S)-2-Aminobutanoate + 2-Oxoglutarate <=> 2-Oxobutanoate + L-Glutamate (R10991, EC 2.6.1.42). Catalysed by branched-chain amino acid aminotransferase: HYN59_00555, HYN59_10975.
- L-Cysteine <=> Pyruvate. L-Cysteine + H2O <=> Hydrogen sulfide + Pyruvate + Ammonia (R00782, EC 4.4.1.1). Catalysed by cystathionine gamma-lyase: HYN59_05385; cystathionine gamma-lyase / homocysteine desulfhydrase: HYN59_11470.
- 3-Sulfino-L-alanine => 3-Sulfinylpyruvate. 3-Sulfino-L-alanine + 2-Oxoglutarate <=> 3-Sulfinylpyruvate + L-Glutamate (R02619, EC 2.6.1.1). Catalysed by aspartate aminotransferase: HYN59_06910, HYN59_17040.
- L-Cysteine <=> Mercaptopyruvate. L-Cysteine + 2-Oxoglutarate <=> Mercaptopyruvate + Glutamate (R00896, EC 2.6.1.1). Catalysed by aspartate aminotransferase: HYN59_06910, HYN59_17040.
- L-Cysteate <=> 3-Sulfopyruvate. L-Cysteate + 2-Oxoglutarate <=> 3-Sulfopyruvate + L-Glutamate (R02433, EC 2.6.1.1). Catalysed by aspartate aminotransferase: HYN59_06910, HYN59_17040.
- L-Cystine => Thiocysteine. L-Cystine + H2O <=> Pyruvate + Ammonia + Thiocysteine (R02408, EC 4.4.1.1). Catalysed by cystathionine gamma-lyase: HYN59_05385; cystathionine gamma-lyase / homocysteine desulfhydrase: HYN59_11470.
- L-Serine => Dehydroalanine. L-Serine <=> Dehydroalanine + H2O (R00590, EC 4.3.1.17). Catalysed by L-serine dehydratase: HYN59_13155.
- O-Phospho-L-serine <=> 3-Phosphonooxypyruvate. O-Phospho-L-serine + 2-Oxoglutarate <=> 3-Phosphonooxypyruvate + L-Glutamate (R04173, EC 2.6.1.52). Catalysed by phosphoserine aminotransferase: HYN59_13450.
- 3-Phosphonooxypyruvate <=> 3-Phospho-D-glycerate. 3-Phospho-D-glycerate + NAD+ <=> 3-Phosphonooxypyruvate + NADH + H+ (R01513, EC 1.1.1.95). Catalysed by D-3-phosphoglycerate dehydrogenase / 2-oxoglutarate reductase: HYN59_05495, HYN59_13455.
- O-Phospho-L-serine => L-Cysteine. O-Phospho-L-serine + Hydrogen sulfide <=> L-Cysteine + Orthophosphate (R07274, EC 2.5.1.47). Catalysed by cysteine synthase: cysK.
- 1-Aminocyclopropane-1-carboxylate => 2-Oxobutanoate. 1-Aminocyclopropane-1-carboxylate + H2O <=> 2-Oxobutanoate + Ammonia (R00997, EC 3.5.99.7). Catalysed by 1-aminocyclopropane-1-carboxylate deaminase: HYN59_08615.
- L-Methionine S-oxide => L-Methionine. L-Methionine + Thioredoxin disulfide + H2O <=> L-Methionine S-oxide + Thioredoxin (R02025, EC 1.8.4.14). Catalysed by L-methionine (R)-S-oxide reductase: HYN59_07920.
- (2R)-3-Sulfolactate <=> 3-Sulfopyruvate. (2R)-3-Sulfolactate + NAD+ <=> 3-Sulfopyruvate + NADH + H+ (R07136, EC 1.1.1.37). Catalysed by malate dehydrogenase: mdh (HYN59_17085).

Compounds on the reference map, across all species:
S-Adenosyl-L-methionine; S-Adenosyl-L-homocysteine; Pyruvate; L-Alanine; L-Aspartate; Glutathione; Sulfate; L-Serine; L-Methionine; Sulfite; L-Cysteine; 2-Oxobutanoate; L-Homocysteine; 5'-Methylthioadenosine; 3-Phospho-D-glycerate; L-Homoserine; Hydrogen sulfide; Methanethiol; L-Aspartate 4-semialdehyde; L-Cystine; L-Cysteate; 3-Sulfino-L-alanine; D-Cysteine; Mercaptopyruvate; O-Acetyl-L-serine; O-Phospho-L-serine; O-Acetyl-L-homoserine; O-Succinyl-L-homoserine; S-Adenosylmethioninamine; 4-Methylthio-2-oxobutanoic acid; 1-Aminocyclopropane-1-carboxylate; L-Homocystine; Thiocysteine; Dehydroalanine; L-Cystathionine; (S)-2-Aminobutanoate; L-Methionine S-oxide; 4-Phospho-L-aspartate; 5-Methylthio-D-ribose; N-Formylmethionine; 3-Phosphonooxypyruvate; S-Inosyl-L-homocysteine; S-Ribosyl-L-homocysteine; S-Methyl-5-thio-D-ribose 1-phosphate; S-Methyl-5-thio-D-ribulose 1-phosphate; Nicotianamine; Aminoacyl-L-methionine; S-Glutathionyl-L-cysteine; 3-Sulfinylpyruvate; 3-Sulfopyruvate; 3-Mercaptolactate; S-Sulfo-L-cysteine; Ethylene; 3-(Methylthio)propanoate; Sulfur dioxide; 1-Deoxy-D-xylulose 5-phosphate; HSO3-; (S)-3-Sulfolactate; (2R)-3-Sulfolactate; 1,2-Dihydroxy-5-(methylthio)pent-1-en-3-one; 2,3-Diketo-5-methylthiopentyl-1-phosphate; 2-Hydroxy-3-keto-5-methylthiopentenyl-1-phosphate; N-Acyl-L-homoserine lactone; 5'-S-Methyl-5'-thioinosine; gamma-L-Glutamyl-L-2-aminobutyrate; Ophthalmate; S-Methyl-1-thio-D-xylulose 5-phosphate

Modules complete in this genome:
- Cysteine biosynthesis, serine => cysteine (M00021)
- Cysteine biosynthesis, homocysteine + serine => cysteine (M00338)

Related pathways:
- Glycolysis / Gluconeogenesis; Alanine, aspartate and glutamate metabolism; Glycine, serine and threonine metabolism; Valine, leucine and isoleucine biosynthesis; Glutathione metabolism; Pyruvate metabolism; Propanoate metabolism; Pantothenate and CoA biosynthesis; Terpenoid backbone biosynthesis; Sulfur metabolism
